Ribosome 50S subunit in Mannheimia haemolytica M42548

Genome GCF_000376645.1 (Gammaproteobacteria); 33 of 33 orthologous groups present.

- RplA, Ribosomal protein L1 (COG0081): MHH_RS15725 (WP_006248757.1, 229 aa)
- RplB, Ribosomal protein L2 (COG0090): MHH_RS15970 (WP_006249360.1, 273 aa)
- RplC, Ribosomal protein L3 (COG0087): MHH_RS15985 (WP_006249363.1, 209 aa)
- RplD, Ribosomal protein L4 (COG0088): MHH_RS15980 (WP_006249362.1, 200 aa)
- RplE, Ribosomal protein L5 (COG0094): MHH_RS17520 (WP_006250027.1, 179 aa)
- RplF, Ribosomal protein L6P/L9E (COG0097): MHH_RS17535 (WP_006250024.1, 177 aa)
- RplI, Ribosomal protein L9 (COG0359): MHH_RS19930 (WP_006249072.1, 149 aa)
- RplJ, Ribosomal protein L10 (COG0244): MHH_RS15675 (WP_006248749.1, 163 aa)
- RplK, Ribosomal protein L11 (COG0080): MHH_RS15730 (WP_006248758.1, 142 aa)
- RplL, Ribosomal protein L7/L12 (COG0222): MHH_RS15670 (WP_006248748.1, 122 aa)
- RplM, Ribosomal protein L13 (COG0102): MHH_RS23185 (WP_006251543.1, 142 aa)
- RplN, Ribosomal protein L14 (COG0093): MHH_RS17510 (WP_005711998.1, 123 aa)
- RplO, Ribosomal protein L15 (COG0200): MHH_RS17555 (WP_006250020.1, 144 aa)
- RplP, Ribosomal protein L16/L10AE (COG0197): MHH_RS15950 (WP_006249357.1, 136 aa)
- RplQ, Ribosomal protein L17 (COG0203): MHH_RS17590 (WP_006250015.1, 128 aa)
- RplR, Ribosomal protein L18 (COG0256): MHH_RS17540 (WP_006250023.1, 117 aa)
- RplS, Ribosomal protein L19 (COG0335): MHH_RS17735 (WP_006250172.1, 116 aa)
- RplT, Ribosomal protein L20 (COG0292): MHH_RS20465 (WP_006249240.1, 117 aa)
- RplU, Ribosomal protein L21 (COG0261): MHH_RS14960 (WP_006251992.1, 103 aa)
- RplV, Ribosomal protein L22 (COG0091): MHH_RS15960 (WP_006249359.1, 110 aa)
- RplW, Ribosomal protein L23 (COG0089): MHH_RS15975 (WP_015586959.1, 121 aa)
- RplX, Ribosomal protein L24 (COG0198): MHH_RS17515 (WP_006250028.1, 103 aa)
- RplY, Ribosomal protein L25 (general stress protein Ctc) (COG1825): MHH_RS22295 (WP_006247821.1, 95 aa)
- RpmA, Ribosomal protein L27 (COG0211): MHH_RS14955 (WP_006249511.1, 85 aa)
- RpmB, Ribosomal protein L28 (COG0227): MHH_RS18105 (WP_006251446.1, 78 aa)
- RpmC, Ribosomal protein L29 (COG0255): MHH_RS15945 (WP_005711179.1, 63 aa)
- RpmD, Ribosomal protein L30/L7E (COG1841): MHH_RS17550 (WP_006250021.1, 58 aa)
- RpmE, Ribosomal protein L31 (COG0254): MHH_RS14795 (WP_006249480.1, 90 aa), MHH_RS20685 (WP_006249284.1, 70 aa)
- RpmF, Ribosomal protein L32 (COG0333): MHH_RS18390 (WP_006251723.1, 56 aa)
- RpmG, Ribosomal protein L33 (COG0267): MHH_RS18110 (WP_005613503.1, 56 aa)
- RpmH, Ribosomal protein L34 (COG0230): MHH_RS18570 (WP_005599701.1, 44 aa)
- RpmI, Ribosomal protein L35 (COG0291): MHH_RS20470 (WP_006249241.1, 65 aa)
- RpmJ, Ribosomal protein L36 (COG0257): MHH_RS14800 (WP_006249481.1, 41 aa), MHH_RS17565 (WP_006250018.1, 37 aa)
